MapMan bin: Protein modification > glycosylation > N-linked glycosylation > dolichol-phosphate-linked oligosaccharide precursor assembly > alpha-1,2 glucosyltransferase (ALG10)
Species: Spirodela polyrhiza
Database: MapMan bin assignment (PLAZA 5.0)
Identifier: 18.1.1.4.11
Parent bin: Protein modification > glycosylation > N-linked glycosylation > dolichol-phosphate-linked oligosaccharide precursor assembly

Genes assigned to this bin (1):
- Spipo0G0112400
